MapMan bin: Cell division > cytokinesis > cell-plate formation > cell plate maturation factor (AIR9)
Species: Solanum lycopersicum
Database: MapMan bin assignment (MapMan store resource 539)
Identifier: 13.4.2.5
Parent bin: Cell division > cytokinesis > cell-plate formation

Genes assigned to this bin (1):
- LOC101253746 (187-kDa microtubule-associated protein AIR9)
